Glycogen metabolism in Pygoscelis adeliae

Class: Glycan biosynthesis. Proteins placed by automatic annotation (unreviewed entries).

Other members. Genes: AS28_12781 (A0A093NRB9), AS28_09293 (A0A093NTK2), AS28_08102 (A0A093PKN9)
